GMP biosynthesis via salvage pathway in Shewanella violacea DSS12

Class: Purine metabolism. Proteins placed by automatic annotation (unreviewed entries).

Member: inosine kinase (EC 2.7.1.73). Genes: gsk (SVI_2774, D4ZM46)
  guanosine + ATP = GMP + ADP + H(+) [RHEA:27710]
  inosine + ATP = IMP + ADP + H(+) [RHEA:21140]
